GMP biosynthesis in Wylensekiella montiformis

Class: Purine metabolism. Proteins placed by automatic annotation (unreviewed entries).

Sub-pathway: GMP from XMP (L-Gln route)
Step 1 of 1: GMP synthase (glutamine-hydrolyzing) (EC 6.3.5.2). Genes: guaA (FYJ78_02555, A0A6I2UPF9)
  XMP + L-glutamine + ATP + H2O = GMP + L-glutamate + AMP + diphosphate + 2 H(+) [RHEA:11680]
